Organism: Rhodospirillum centenum SW. Proteins placed by automatic annotation (unreviewed entries).

Sub-pathway: (R)-pantoate from 3-methyl-2-oxobutanoate
Step 2 of 2: 2-dehydropantoate 2-reductase (EC 1.1.1.169). Genes: panE (RC1_3452, B6IWY6)
  (R)-pantoate + NADP(+) = 2-dehydropantoate + NADPH + H(+) [RHEA:16233]

Sub-pathway: (R)-pantothenate from (R)-pantoate and beta-alanine
Step 1 of 1: pantoate--beta-alanine ligase (AMP-forming) (EC 6.3.2.1). Genes: panC (RC1_0595, B6IRE5)
  (R)-pantoate + beta-alanine + ATP = (R)-pantothenate + AMP + diphosphate + H(+) [RHEA:10912]

Pathway: (R)-pantothenate biosynthesis (cofactor biosynthesis) in Rhodospirillum centenum SW.
